Cell cycle organisation > mitosis and meiosis > meiotic recombination > meiotic crossover > class II interference-insensitive crossover pathway > MUS81-dependent pathway
Triticum dicoccoides, MapMan bin assignment (PLAZA 5.0)

Identifier: 13.3.5.5.2.1
Parent bin: Cell cycle organisation > mitosis and meiosis > meiotic recombination > meiotic crossover > class II interference-insensitive crossover pathway
Child terms with annotated genes: Cell cycle organisation > mitosis and meiosis > meiotic recombination > meiotic crossover > class II interference-insensitive crossover pathway > MUS81-dependent pathway > MUS81-EME1 Holliday junction cleavage heterodimer (13)

Cell cycle organisation > mitosis and meiosis > meiotic recombination > meiotic crossover > class II interference-insensitive crossover pathway > MUS81-dependent pathway > MUS81-EME1 Holliday junction cleavage heterodimer (13):
LOC119270453, LOC119275858, LOC119366083, TRIDC1BG015150, TRIDC1BG017830, TRIDC2AG072340, TRIDC2AG072360, TRIDC2BG078320, TRIDC3AG026250, TRIDC3BG071760, TRIDC3BG077580, TRIDC6AG019810, TRIDC7BG001440
